Clusters of the STRING functional association network
Organism: Blautia producta ATCC 27340 = DSM 2950
Each line gives the genes, then the name.

MenH_2, GCA_000373885_03197, C3R19_11760, GCA_000373885_05465, GuaB_3 -> Mixed, incl. NADPH-dependent FMN reductase, and Alpha/beta hydrolase fold
NagC_1, glmM, glmS, NagC_2, C3R19_22740, nagB, AlsK, YbbH, BglK, TabA, SglT, NanA, nanE, nagA, hexR_1, glcK_2, NagC_3, GCA_000373885_04739, GlvR, RpiR -> Mixed, incl. SIS domain, and ROK family
NagC_1, glmM, glmS, nagB, AlsK, YbbH, BglK, TabA, SglT, NanA, nanE, nagA, glcK_2, NagC_3 -> Mixed, incl. ROK family, and Amino sugar metabolic process
YbbH, TabA, SglT, NanA, nanE -> Mixed, incl. YhcH/YjgK/YiaL, and Amino sugar catabolic process
NagC_1, AlsK, BglK, glcK_2, NagC_3 -> ROK family
C3R19_10555, YbiR, GCA_000373885_00545, GCA_000373885_00546, GCA_000373885_00547, GCA_000373885_00548, GCA_000373885_00549, GCA_000373885_00550, CopA, GCA_000373885_00926, YrbG, C3R19_06515, YhdG_2, C3R19_02045, C3R19_02040, YcfH, BdcR, C3R19_02015, cadA, GCA_000373885_03957, GCA_000373885_03958, GCA_000373885_03959, GCA_000373885_03961, GCA_000373885_04207, GCA_000373885_04208, GCA_000373885_04209, GCA_000373885_04210, GCA_000373885_04211, GCA_000373885_04212, GCA_000373885_04213, GCA_000373885_04214, YhdG_1, GCA_000373885_05014, GCA_000373885_05015, SodC, C3R19_14760, C3R19_25890, C3R19_25885 -> Mixed, incl. E1-E2 ATPase, and Helix_turn_helix, Arsenical Resistance Operon Repressor
C3R19_10555, YbiR, GCA_000373885_00545, GCA_000373885_00546, GCA_000373885_00547, GCA_000373885_00548, GCA_000373885_00549, GCA_000373885_00550, CopA, GCA_000373885_00926, YrbG, C3R19_06515, YhdG_2, cadA, GCA_000373885_03957, GCA_000373885_03958, GCA_000373885_03959, GCA_000373885_03961, GCA_000373885_04207, GCA_000373885_04208, GCA_000373885_04209, GCA_000373885_04210, GCA_000373885_04211, GCA_000373885_04212, GCA_000373885_04213, GCA_000373885_04214, YhdG_1, GCA_000373885_05014, GCA_000373885_05015, SodC, C3R19_14760, C3R19_25890, C3R19_25885 -> Mixed, incl. E1-E2 ATPase, and Helix_turn_helix, Arsenical Resistance Operon Repressor
C3R19_10555, YbiR, GCA_000373885_00545, GCA_000373885_00546, GCA_000373885_00547, GCA_000373885_00548, GCA_000373885_00549, GCA_000373885_00550, CopA, YrbG, cadA, GCA_000373885_04207, GCA_000373885_04208, GCA_000373885_04209, GCA_000373885_04210, GCA_000373885_04211, GCA_000373885_04212, GCA_000373885_04213, GCA_000373885_04214, GCA_000373885_05014, GCA_000373885_05015, SodC, C3R19_14760, C3R19_25890, C3R19_25885 -> Mixed, incl. E1-E2 ATPase, and Helix_turn_helix, Arsenical Resistance Operon Repressor
C3R19_10555, YbiR, GCA_000373885_00545, GCA_000373885_00546, GCA_000373885_00547, GCA_000373885_00548, GCA_000373885_00549, GCA_000373885_00550, CopA, YrbG, cadA, GCA_000373885_05014, GCA_000373885_05015, SodC, C3R19_14760, C3R19_25890, C3R19_25885 -> Mixed, incl. Heavy-metal-associated domain, and Helix_turn_helix, Arsenical Resistance Operon Repressor
GCA_000373885_00545, GCA_000373885_00546, GCA_000373885_00547, GCA_000373885_00548, GCA_000373885_00549, GCA_000373885_00550, CopA, cadA, SodC, C3R19_14760, C3R19_25890, C3R19_25885 -> Mixed, incl. Heavy-metal-associated domain, and Helix_turn_helix, Arsenical Resistance Operon Repressor
GCA_000373885_00546, GCA_000373885_00547, GCA_000373885_00548, CopA, SodC -> Copper ion binding, and Heavy-metal-associated domain
GCA_000373885_04207, GCA_000373885_04208, GCA_000373885_04209, GCA_000373885_04210, GCA_000373885_04211 -> Mixed, incl. MgtC family, and Domain of unknown function (DUF3784)
GCA_000373885_00926, C3R19_06515, YhdG_2, GCA_000373885_03959, YhdG_1 -> Amino acid permease, and Sodium:dicarboxylate symporter family
C3R19_02045, C3R19_02040, YcfH, BdcR, C3R19_02015 -> Mixed, incl. TatD related DNase, and Cation transporting ATPase, C-terminus
C3R19_24635, RdgB, RlmL, YfcE, GlpE, C3R19_24660, KdpE_1, KdpD_1, KtrA_2, KtrB_2, C3R19_03715, C3R19_03710, C3R19_03705, RlmK, ClcA, TrkA, TrkH, C3R19_21365, KdpD_2, kdpC, kdpB, kdpA, GCA_000373885_02674, RsmF_1, C3R19_23790, KtrA_1, KtrB_1 -> Mixed, incl. Potassium ion transport, and Domain of unknown function (DUF4118)
KdpE_1, KdpD_1, KtrA_2, KtrB_2, ClcA, TrkA, TrkH, C3R19_21365, KdpD_2, kdpC, kdpB, kdpA, GCA_000373885_02674, RsmF_1, C3R19_23790, KtrA_1, KtrB_1 -> Potassium ion transport, and Domain of unknown function (DUF4118)
KtrA_2, KtrB_2, ClcA, RsmF_1, KtrA_1, KtrB_1 -> TrkA-C domain, and Cation transport protein
atpC, atpD-2, atpG, atpA-2, atpH, atpF, atpE-2, atpB-2 -> Proton-transporting ATP synthase complex, catalytic core F(1), and CF(0)
KdpE_1, KdpD_1, KdpD_2, kdpC, kdpB, kdpA -> P-type potassium transmembrane transporter activity, and Domain of unknown function (DUF4118)
C3R19_24635, RdgB, RlmL, YfcE, GlpE, C3R19_24660, C3R19_03715, C3R19_03710, C3R19_03705, RlmK -> Mixed, incl. Calcineurin-like phosphoesterase superfamily domain, and Conserved hypothetical protein 95
C3R19_24635, RdgB, RlmL, YfcE, GlpE -> Mixed, incl. Protein splicing, and Purine nucleoside triphosphate catabolic process
nth, C3R19_10280, PcrA_1, C3R19_27325, GCA_000373885_00741, DinB_1, CpdA_1, xth, C3R19_24760, C3R19_14490, EamB_1, C3R19_20325, dinB, YedK, C3R19_20340, RarA, Tag, GCA_000373885_01737, nth-2, GCA_000373885_02456, C3R19_09895, CshC, GCA_000373885_03235, GCA_000373885_03236, C3R19_11020, GCA_000373885_03252, YtgP, ung, nfo, C3R19_22250, C3R19_17240, C3R19_12275, C3R19_12280, MutM, Ogt -> Mixed, incl. DNA N-glycosylase activity, and Acetyltransferase (GNAT) domain
nth, C3R19_10280, PcrA_1, xth, C3R19_24760, nth-2, GCA_000373885_02456, C3R19_09895, CshC, GCA_000373885_03235, GCA_000373885_03236, C3R19_11020, GCA_000373885_03252, YtgP, ung, nfo, C3R19_22250, C3R19_17240, C3R19_12275, C3R19_12280, MutM -> Mixed, incl. DNA N-glycosylase activity, and Acetyltransferase (GNAT) domain
nth, C3R19_10280, PcrA_1, xth, C3R19_24760, nth-2, GCA_000373885_02456, C3R19_09895, CshC, YtgP, ung, nfo, C3R19_12275, C3R19_12280, MutM -> Mixed, incl. Base-excision repair, and Base excision repair
nth, C3R19_10280, PcrA_1, xth, C3R19_24760, nth-2, GCA_000373885_02456, YtgP, ung, nfo -> Base-excision repair, and AAA domain
nth, xth, C3R19_24760, nth-2, nfo -> Base excision repair
C3R19_09895, CshC, C3R19_12275, C3R19_12280, MutM -> Mixed, incl. Pyridoxamine 5-phosphate oxidase like, and Oxidized base lesion DNA N-glycosylase activity
GCA_000373885_03235, GCA_000373885_03236, C3R19_11020, GCA_000373885_03252, C3R19_22250, C3R19_17240 -> Acetyltransferase (GNAT) domain, and Uracil DNA N-glycosylase activity
C3R19_14490, EamB_1, C3R19_20325, dinB, YedK, C3R19_20340, RarA, Tag, GCA_000373885_01737, Ogt -> Mixed, incl. AAA C-terminal domain, and impB/mucB/samB family
C3R19_14490, EamB_1, Tag, GCA_000373885_01737, Ogt -> Mixed, incl. AAA C-terminal domain, and 6-O-methylguanine DNA methyltransferase, DNA binding domain
C3R19_20325, dinB, YedK, C3R19_20340, RarA -> Mixed, incl. AAA C-terminal domain, and impB/mucB/samB family
C3R19_27190, C3R19_07230, GCA_000373885_00527, C3R19_18035, C3R19_18030, C3R19_25805, YdhD, C3R19_04015, C3R19_04020, C3R19_04025, C3R19_05620, C3R19_24380, C3R19_08810, C3R19_20715, C3R19_16120, C3R19_15595, C3R19_20185, C3R19_01925, C3R19_01895, C3R19_06570, GCA_000373885_03697, C3R19_18630, C3R19_22550, C3R19_25925, C3R19_25930, C3R19_07970, LtaS2, GCA_000373885_04810, C3R19_12245, C3R19_13930, GCA_000373885_04984, C3R19_28455, C3R19_18010, GCA_000373885_05280, C3R19_15110, C3R19_15100, DivIB, FtsL, CdaR_9, dacA, C3R19_07290, C3R19_07285 -> Mostly uncharacterized, incl. Tetratricopeptide repeat, and Septum formation initiator
C3R19_27190, C3R19_07230, GCA_000373885_00527, C3R19_18035, C3R19_18030, C3R19_25805, YdhD, C3R19_04015, C3R19_04020, C3R19_04025, C3R19_05620, C3R19_24380, C3R19_08810, C3R19_20715, C3R19_15595, C3R19_20185, C3R19_01925, C3R19_01895, C3R19_06570, C3R19_18630, C3R19_22550, C3R19_25925, C3R19_25930, GCA_000373885_04810, C3R19_12245, C3R19_13930, GCA_000373885_04984, C3R19_28455, C3R19_15110, C3R19_15100, DivIB, FtsL, CdaR_9, dacA, C3R19_07290, C3R19_07285 -> Mostly uncharacterized, incl. Tetratricopeptide repeat, and Septum formation initiator
C3R19_27190, C3R19_07230, GCA_000373885_00527, C3R19_18035, C3R19_18030, C3R19_25805, YdhD, C3R19_04015, C3R19_04020, C3R19_04025, C3R19_05620, C3R19_08810, C3R19_20715, C3R19_15595, C3R19_20185, C3R19_01925, C3R19_01895, C3R19_06570, C3R19_18630, C3R19_22550, C3R19_25925, C3R19_25930, GCA_000373885_04810, C3R19_12245, C3R19_13930, GCA_000373885_04984, C3R19_28455, C3R19_15110, C3R19_15100, DivIB, FtsL -> Mostly uncharacterized, incl. Tetratricopeptide repeat, and Septum formation initiator
C3R19_07230, GCA_000373885_00527, C3R19_18035, C3R19_18030, C3R19_25805, C3R19_04015, C3R19_04020, C3R19_04025, C3R19_05620, C3R19_08810, C3R19_20715, C3R19_15595, C3R19_20185, C3R19_01925, C3R19_01895, C3R19_18630, GCA_000373885_04810, C3R19_12245, C3R19_13930, GCA_000373885_04984, C3R19_28455, C3R19_15110, C3R19_15100, DivIB, FtsL -> Mostly uncharacterized, incl. Tetratricopeptide repeat, and Septum formation initiator
GCA_000373885_00527, C3R19_18035, C3R19_18030, C3R19_25805, C3R19_04015, C3R19_04020, C3R19_04025, C3R19_20715, C3R19_15595, C3R19_20185, GCA_000373885_04810, C3R19_12245, C3R19_15110, DivIB, FtsL -> Mixed, incl. Tetratricopeptide repeat, and Septum formation initiator
C3R19_25805, C3R19_04015, C3R19_04020, C3R19_04025, C3R19_20715, C3R19_15595, C3R19_20185, C3R19_15110, DivIB, FtsL -> Mixed, incl. Tetratricopeptide repeat, and Septum formation initiator
C3R19_04015, C3R19_04020, C3R19_04025, C3R19_20715, C3R19_20185 -> Mixed, incl. PPIC-type PPIASE domain, and Tetratricopeptide repeat
C3R19_07230, C3R19_05620, C3R19_08810, C3R19_01925, C3R19_01895, C3R19_18630, C3R19_13930, GCA_000373885_04984, C3R19_28455, C3R19_15100 -> Mostly uncharacterized, incl. Sporulation
C3R19_05620, C3R19_08810, C3R19_01925, C3R19_01895, C3R19_18630 -> Uncharacterized
